Purine nucleoside salvage in Peptoniphilus harei ACS-146-V-Sch2b

Class: Purine metabolism. Proteins placed by automatic annotation (unreviewed entries).

Member: purine-nucleoside phosphorylase (EC 2.4.2.1). Genes: punA (HMPREF9286_1221, E4KXR9)
  a purine 2'-deoxy-D-ribonucleoside + phosphate = a purine nucleobase + 2-deoxy-alpha-D-ribose 1-phosphate [RHEA:36431]
